Nitrate reduction (assimilation) in Stutzerimonas degradans

Class: Nitrogen metabolism. Proteins placed by automatic annotation (unreviewed entries).

Other members. Genes: CXK95_15605 (A0A8E2QB01), CXK95_10190 (A0A8E2QDY2)
